chlorophyll cycle

Organism: Lactuca sativa
Source: LettuceCyc enzyme list, placed on PMN pathways by enzyme name (computationally predicted pathway/genome database)

Identifier: PWY-5068
Synonyms: chlorophyll b biosynthesis
Pathway class: Chlorophyll a Biosynthesis
Linked pathways: chlorophyll a -> chlorophyll a degradation I; phytyl diphosphate -> phytyl diphosphate biosynthesis; chlorophyllide a -> 3,8-divinyl-chlorophyllide a biosynthesis I (aerobic, light-dependent)
Evidence in the reference record: computational
References: PMID 9770552

Summary (from the reference record of this pathway):
General Information: Chlorophyll a (Chla) and chlorophyll b (Chlb) are the light harvesting pigments that function to capture photons and transfer them to the reaction centers. Chla and Chlb share the same structure except for the side chain at C-7 which is a methyl group in Chla and a formyl group in Chlb. Whereas the biosynthesis of Chla has been widely reported (see chlorophyll a biosynthesis I and chlorophyll a biosynthesis II), that of Chlb has been more elusive. Although it has long been known that Chla appears before Chlb when chlorophyll synthesis begins, little was known of the formation of the formyl group of Chlb. The discovery of the chlorophyllide a oxidase (CAO) showed that this enzyme was sufficient for the transition of a- to b-type chlorophyll pigments [PMID 10758481, 10468639]. The subsequent reduction of Chlb, back to Chla (and its hydrolysis to chlorophyllide a) suggested the existence of a cyclic pathway for chlorophylls interconversion [PMID 8576141, 16228557].

Steps:
1. chlorophyllide b + phytyl diphosphate + 2 H+ => chlorophyll b + diphosphate (EC 2.5.1.62; RXN-7674)
   no enzyme is linked to this step in the database
   follows step 7
2. chlorophyll b + NAD(P)H => 71-hydroxychlorophyll a + NAD(P)+ (EC 1.1.1.294; RXN-7678)
   enzyme: chlorophyll b reductase, encoded by LSAT_1_V5_GN_5_103641, LSAT_1_V5_GN_1_115820, LSAT_1_V5_GN_8_95280, LSAT_1_V5_GN_4_26300
3. 71-hydroxychlorophyll a + 2 reduced ferredoxin [iron-sulfur] cluster + 2 H+ => chlorophyll a + 2 oxidized ferredoxin [iron-sulfur] cluster + H2O (EC 1.17.7.2; RXN-7679)
   enzyme: 71-hydroxychlorophyll a reductase, encoded by LSAT_1_V5_GN_6_61660
4. chlorophyll a + diphosphate => chlorophyllide a + phytyl diphosphate + H+ (EC 2.5.1.62; RXN1F-66)
   enzyme: chlorophyll synthetase, encoded by LSAT_1_V5_GN_8_101501
5. chlorophyllide a + dioxygen + NADPH + H+ => 71-hydroxychlorophyllide a + H2O + NADP+ (EC 1.13.12.14; RXN-7676)
   enzyme: Chlorophyllide a oxygenase, encoded by LSAT_1_V5_GN_1_8361
6. 71-hydroxychlorophyllide a + dioxygen + NADPH + H+ => 71-dihydroxychlorophyllide a + H2O + NADP+ (EC 1.13.12.14; RXN-7677)
   enzyme: 71-hydroxychlorophyllide a monooxygenase, encoded by LSAT_1_V5_GN_1_8361
7. 71-dihydroxychlorophyllide a => chlorophyllide b + H2O (RXN-18400; spontaneous)

Genes (7): LSAT_1_V5_GN_5_103641, LSAT_1_V5_GN_1_115820, LSAT_1_V5_GN_8_95280, LSAT_1_V5_GN_4_26300, LSAT_1_V5_GN_6_61660, LSAT_1_V5_GN_8_101501, LSAT_1_V5_GN_1_8361
